D-glucarate degradation in Streptomyces hoynatensis

Class: Carbohydrate acid metabolism. Proteins placed by automatic annotation (unreviewed entries).

Sub-pathway: 2,5-dioxopentanoate from D-glucarate
Step 2 of 2: 5-dehydro-4-deoxyglucarate dehydratase (EC 4.2.1.41). Genes: D7294_09350 (A0A3A9Z6J4)
  5-dehydro-4-deoxy-D-glucarate + H(+) = 2,5-dioxopentanoate + CO2 + H2O [RHEA:24608]
